Organism: Mycobacterium cookii. Proteins placed by automatic annotation (unreviewed entries).

Sub-pathway: D-alanine from L-alanine
Step 1 of 1: alanine racemase (EC 5.1.1.1). Genes: alr (MCOO_43070, A0A7I7L3Y3)
  L-alanine = D-alanine [RHEA:20249]

Pathway: D-alanine biosynthesis (amino-acid biosynthesis) in Mycobacterium cookii.
